One subsystem of KBase model GCF_000211855.2, a genome-scale metabolic model of Lacinutrix sp. 5H-3-7-4: 4 reactions and 4 genes.
The model file names no subsystems; reactions are grouped by the subsystem or pathway that their identifiers have in BiGG, VMH, KEGG or MetaCyc, so a group may be only a fragment of its pathway.

1. D-Fructose 1-phosphate D-glyceraldehyde-3-phosphate-lyase, EC 4.1.2.13
   D-fructose-1-phosphate ⇌ Glycerone-phosphate + D-Glyceraldehyde  (cytosol)
   Genes: LACAL_RS02675
   KEGG R02568

2. D-Mannitol:NAD+ 2-oxidoreductase, EC 1.1.1.11, 1.1.1.124, 1.1.1.138
   NAD + D-Mannitol ⇌ NADH + H+ + D-Fructose  (cytosol)
   Genes: LACAL_RS12535
   KEGG R00868

3. D-Mannose 6-phosphate 1,6-phosphomutase, EC 5.4.2.8
   D-mannose-6-phosphate ⇌ D-Mannose1-phosphate  (cytosol)
   Genes: LACAL_RS14160
   KEGG R01818

4. GDP:D-mannose-1-phosphate guanylyltransferase, EC 2.7.7.22
   GDP + D-Mannose1-phosphate ⇌ Phosphate + GDP-mannose  (cytosol)
   Genes: LACAL_RS08540
   KEGG R00883

Genes: LACAL_RS02675, LACAL_RS08540, LACAL_RS12535, LACAL_RS14160

Subsystem: Fructose and mannose metabolism